Polypeptide chain elongation in Aliidiomarina shirensis

Class: Protein biosynthesis. Proteins placed by automatic annotation (unreviewed entries).

Other members. Genes: efp (CWE13_07530, A0A432WSF5)
